FMN biosynthesis in Haladaptatus paucihalophilus DX253

Class: Cofactor biosynthesis. Proteins placed by automatic annotation (unreviewed entries).

Sub-pathway: FMN from riboflavin (CTP route)
Step 1 of 1: CTP-dependent riboflavin kinase (EC 2.7.1.161). Genes: SAMN05444342_3857 (E7QNX7)
  riboflavin + CTP = CDP + FMN + H(+) [RHEA:25021]
